Organism: Bacteroides faecium. Proteins placed by automatic annotation (unreviewed entries).

Sub-pathway: 2-dehydro-3-deoxy-D-gluconate from pectin
Step 1 of 5: pectinesterase (EC 3.1.1.11). Genes: BacF7301_10190 (A0A6H0KPK8), BacF7301_10185 (A0A6H0KQ22)
  [(1->4)-alpha-D-galacturonosyl methyl ester](n) + n H2O = [(1->4)-alpha-D-galacturonosyl](n) + n methanol + n H(+) [RHEA:22380]
Step 4 of 5: 5-dehydro-4-deoxy-D-glucuronate isomerase (EC 5.3.1.17). Genes: kduI (BacF7301_05315, A0A6H0KKA3), kduI (BacF7301_10170, A0A6H0KM07)
  5-dehydro-4-deoxy-D-glucuronate = 3-deoxy-D-glycero-2,5-hexodiulosonate [RHEA:23896]

Pathway: pectin degradation (glycan metabolism) in Bacteroides faecium.
